Cryptococcus neoformans var. grubii H99 (sysyboom/iCNG99): Cyanoamino acid metabolism
Organism: Cryptococcus neoformans
24 reactions and 13 genes.

1. amygdalin beta-glucosidase, EC 3.2.1.21, 3.2.1.117
   H2O + Amygdalin -> Prunasin + D-Glucose  (cytoplasm)
   Genes: CNAG_06985 or CNAG_02588 or CNAG_07600 or CNAG_06936 or CNAG_07707 or CNAG_05369 or CNAG_06931
   Note: homology;annotation

2. (R)-Prunasin beta-D-glucohydrolase, EC 3.2.1.21, 3.2.1.118
   Prunasin + H2O -> Mandelonitrile + D-Glucose  (cytoplasm)
   Genes: CNAG_06985 or CNAG_02588 or CNAG_07600 or CNAG_06936 or CNAG_07707 or CNAG_05369 or CNAG_06931
   Note: homology;annotation

3. beta-D-glucoside glucohydrolase, EC 3.2.1.21
   H2O + Dhurrin -> beta-D-Glucose + (S)-4-Hydroxymandelonitrile  (cytoplasm)
   Genes: CNAG_06985 or CNAG_02588 or CNAG_07600 or CNAG_06936 or CNAG_07707 or CNAG_05369 or CNAG_06931
   Note: homology;annotation

4. beta-D-glucoside glucohydrolase, EC 3.2.1.21
   Lotaustralin + H2O -> beta-D-Glucose + (2R)-2-Hydroxy-2-methylbutanenitrile  (cytoplasm)
   Genes: CNAG_06985 or CNAG_02588 or CNAG_07600 or CNAG_06936 or CNAG_07707 or CNAG_05369 or CNAG_06931
   Note: homology;annotation

5. beta-D-glucoside glucohydrolase, EC 3.2.1.21
   Linamarin + H2O -> beta-D-Glucose + Acetone cyanohydrin  (cytoplasm)
   Genes: CNAG_06985 or CNAG_02588 or CNAG_07600 or CNAG_06936 or CNAG_07707 or CNAG_05369 or CNAG_06931
   Note: homology;annotation

6. amygdalin beta-glucosidase, EC 3.2.1.21, 3.2.1.117
   H2O + Amygdalin -> Prunasin + D-Glucose  (extracellular)
   Genes: CNAG_06985 or CNAG_02588 or CNAG_07600 or CNAG_06936 or CNAG_07707 or CNAG_05369 or CNAG_06931
   Note: homology;annotation

7. (R)-Prunasin beta-D-glucohydrolase, EC 3.2.1.21, 3.2.1.118
   Prunasin + H2O -> Mandelonitrile + D-Glucose  (extracellular)
   Genes: CNAG_06985 or CNAG_02588 or CNAG_07600 or CNAG_06936 or CNAG_07707 or CNAG_05369 or CNAG_06931
   Note: homology;annotation

8. beta-D-glucoside glucohydrolase, EC 3.2.1.21
   H2O + Dhurrin -> beta-D-Glucose + (S)-4-Hydroxymandelonitrile  (extracellular)
   Genes: CNAG_06985 or CNAG_02588 or CNAG_07600 or CNAG_06936 or CNAG_07707 or CNAG_05369 or CNAG_06931
   Note: homology;annotation

9. 4-hydroxymandelonitrile hydroxybenzaldehyde-lyase, EC 4.1.2.11
   (S)-4-Hydroxymandelonitrile -> Hydrogen cyanide + 4-Hydroxybenzaldehyde  (extracellular)
   Genes: CNAG_06640

10. beta-D-glucoside glucohydrolase, EC 3.2.1.21
   Lotaustralin + H2O -> beta-D-Glucose + (2R)-2-Hydroxy-2-methylbutanenitrile  (extracellular)
   Genes: CNAG_06985 or CNAG_02588 or CNAG_07600 or CNAG_06936 or CNAG_07707 or CNAG_05369 or CNAG_06931
   Note: homology;annotation

11. beta-D-glucoside glucohydrolase, EC 3.2.1.21
   Linamarin + H2O -> beta-D-Glucose + Acetone cyanohydrin  (extracellular)
   Genes: CNAG_06985 or CNAG_02588 or CNAG_07600 or CNAG_06936 or CNAG_07707 or CNAG_05369 or CNAG_06931
   Note: homology;annotation

12. amygdalin beta-glucosidase, EC 3.2.1.21, 3.2.1.117
   H2O + Amygdalin -> Prunasin + D-Glucose  (nucleus)
   Genes: CNAG_06985 or CNAG_02588 or CNAG_07600 or CNAG_06936 or CNAG_07707 or CNAG_05369 or CNAG_06931
   Note: homology;annotation

13. (R)-Prunasin beta-D-glucohydrolase, EC 3.2.1.21, 3.2.1.118
   Prunasin + H2O -> Mandelonitrile + D-Glucose  (nucleus)
   Genes: CNAG_06985 or CNAG_02588 or CNAG_07600 or CNAG_06936 or CNAG_07707 or CNAG_05369 or CNAG_06931
   Note: homology;annotation

14. beta-D-glucoside glucohydrolase, EC 3.2.1.21
   H2O + Dhurrin -> beta-D-Glucose + (S)-4-Hydroxymandelonitrile  (nucleus)
   Genes: CNAG_06985 or CNAG_02588 or CNAG_07600 or CNAG_06936 or CNAG_07707 or CNAG_05369 or CNAG_06931
   Note: homology;annotation

15. beta-D-glucoside glucohydrolase, EC 3.2.1.21
   Lotaustralin + H2O -> beta-D-Glucose + (2R)-2-Hydroxy-2-methylbutanenitrile  (nucleus)
   Genes: CNAG_06985 or CNAG_02588 or CNAG_07600 or CNAG_06936 or CNAG_07707 or CNAG_05369 or CNAG_06931
   Note: homology;annotation

16. beta-D-glucoside glucohydrolase, EC 3.2.1.21
   Linamarin + H2O -> beta-D-Glucose + Acetone cyanohydrin  (nucleus)
   Genes: CNAG_06985 or CNAG_02588 or CNAG_07600 or CNAG_06936 or CNAG_07707 or CNAG_05369 or CNAG_06931
   Note: homology;annotation

17. 5,10-Methylenetetrahydrofolate:glycine hydroxymethyltransferase, EC 2.1.2.1
   H2O + Glycine + 5,10-Methylenetetrahydrofolate <-> Tetrahydrofolate + L-Serine  (mitochondria)
   Genes: CNAG_04601
   Note: homology;annotation

18. (5-glutamyl)-peptide:amino-acid 5-glutamyltransferase, EC 2.3.2.2
   L-Glutamate + 3-Cyano-L-alanine -> H2O + H+ + gamma-Glutamyl-beta-cyanoalanine  (cytoplasm)
   Genes: CNAG_01026 or CNAG_03128 or CNAG_02888
   Note: homology;annotation

19. gamma-glutamyl-beta-aminopropiononitrile amidohydrolase, EC 2.3.2.2
   L-Glutamate + 3-Aminopropiononitrile -> H2O + H+ + gamma-Glutamyl-beta-aminopropiononitrile  (cytoplasm)
   Genes: CNAG_01026 or CNAG_03128 or CNAG_02888
   Note: homology;annotation

20. gamma-Amino-gamma-cyanobutanoate aminohydrolase, EC 3.5.5.1
   2 H2O + H+ + gamma-Amino-gamma-cyanobutanoate -> Glutamate + Ammonia  (cytoplasm)
   Genes: CNAG_00507
   Note: homology;annotation

21. alpha-Aminopropiononitrile aminohydrolase, EC 3.5.5.1
   2 H2O + H+ + alpha-Aminopropiononitrile -> Ammonia + Alanine  (cytoplasm)
   Genes: CNAG_00507
   Note: homology;annotation

22. R10030_c, EC 1.14.14.41
   (E)-2-Methylbutanal oxime -> (Z)-2-Methylbutanal oxime  (cytoplasm)
   Note: homology;merlin

23. 2-methylpropanal-oxime cis-trans isomerase, EC 1.14.14.41
   (E)-2-Methylpropanal oxime -> (Z)-2-Methylpropanal oxime  (cytoplasm)
   Note: homology;merlin

24. R10041_c, EC 1.14.14.44
   (E)-Phenylacetaldoxime -> (Z)-Phenylacetaldehyde oxime  (cytoplasm)
   Note: homology;merlin

Genes: CNAG_06985, CNAG_02588, CNAG_07600, CNAG_06936, CNAG_07707, CNAG_05369, CNAG_06931, CNAG_06640, CNAG_04601, CNAG_01026, CNAG_03128, CNAG_02888, CNAG_00507